Organism: Prevotella nigrescens CC14M. Proteins placed by automatic annotation (unreviewed entries).

Sub-pathway: protein N(6)-(lipoyl)lysine from lipoate
Step 1 of 2: lipoate--protein ligase (EC 6.3.1.20). Genes: lipA (HMPREF1173_01044, V8CPS7)
  L-lysyl-[lipoyl-carrier protein] + (R)-lipoate + ATP = N(6)-[(R)-lipoyl]-L-lysyl-[lipoyl-carrier protein] + AMP + diphosphate + H(+) [RHEA:49288]

Pathway: protein lipoylation via exogenous pathway (protein modification) in Prevotella nigrescens CC14M.
